NAD/NADH phosphorylation and dephosphorylation

Organism: Zea mays Oh7B
Source: MaizeGDB_E2P2_Oh7B E2P2 pathway table (computationally predicted pathway/genome database)

Identifier: PWY-5083
Pathway class: NAD Metabolism
Linked pathways: NAD+ -> NAD de novo biosynthesis I (from aspartate)
Evidence in the reference record: computational

Summary (from the reference record of this pathway):
General Background The pyridine nucleotides coenzymes NAD and NADP are omnipresent in all living organisms and are involved in a vast amount of reactions with an enormous variety of corresponding enzymes (>17% of all classified enzymes). The majority of these enzymes exhibit absolute stereospecificity, and use the coenzymes as acceptors for a hydride ion (H-) or an equivalent thereof originating from the reaction substrate. In most cases there is a specific interaction between the enzyme and the coenzyme, causing a change in the coenzyme stereochemistry. Based on this fact the pyridine nucleotide coenzymes are sometimes referred to as "cosubstrates" [PMID 3157549]. The dynamics and regulative aspects of both phosphorylation and desphosphorylation of NAD and NADH are not well understood. Whereas the importance of e.g. NAD(H) and NADP(H) is obvious through their close involvement in energy metabolism and reductive biosynthesis, their interconversion and the role of some of the participating enzymes requires further research. About This Pathway NAD kinases are found in all organisms indicating a crucial role for this enzyme. The enzymes have been discussed in the context of maintaining a physiological balance of reactive oxygen species (ROS) generated in mitochondria [PMID 15247403], where significant changes in the NADP+/NAD+ ratio arte observed upon oxidative stress [PMID 11337409]. On the other side a novel NADH kinase has been identified in Arabidopsis which is not associated with mitochondria and related metabolic processes. This NADH kinase has been discussed in connection with an increased metabolic flexibility of nicotinamide metabolism by uncoupling NADP+ synthesis from the redox status of the corresponding pool. However, further research is required to precisely describe its physiological role in the cell [PMID 15347288]. The interconversion of NAD+ to NAD(H) can be performed by two enzymes that are included in this pathway, the NAD(P) transhydrogenase (E.C. 1.6.1.1) where another pyridine nucleotide redox carrier is the acceptor of the hydride ion [PMID 10548498], and the NADH-ubiquinone oxidoreductase (E.C. 1.6.5.3), (also referred to as complex I), which couples oxidation of NAD(H) to the reduction of ubiquinone (and vice versa) [PMID 12837548]. The hydrolysis of NADP and NADPH in plants is carried out by corresponding phosphatases in dependence on the plant developmental stages and metabolic requirements. The NADP phosphatase activity correlates with the dormancy state of Avena sativa caryopses being involved in the maintenance of steady ratios of NADP and NADPH during seed imbibition, in spite of likewise increased NAD kinase activities [PMID 10944152]. While all of the processes and reactions mentioned so far are universal, the last two enzymes in this pathway have been described only in certain eukaryotic organisms. NADH kinase has been described only in green plants and several yeast species [PMID 15347288, 642063, 642066], and NADPH phosphatase was described only in Zea mays [PMID 16658848].

Steps:
1. NAD+ + NADPH <=> NADH + NADP+ (EC 1.6.1.2, 1.6.1.1, 1.6.1.3; PYRNUTRANSHYDROGEN-RXN)
   no enzyme is linked to this step in the database
   follows step 3
2. NAD+ + ATP => H+ + NADP+ + ADP (EC 2.7.1, 2.7.1.23; NAD-KIN-RXN)
   enzyme: enzyme, encoded by Zm00038ab093400, Zm00038ab100720, Zm00038ab143400, Zm00038ab204600, Zm00038ab371080
   follows step 3
3. NADP+ + H2O => NAD+ + phosphate (EC 3.1.3.108; RXN-5822; location: periplasm (sensu Gram-negative Bacteria), cytosol)
   enzyme: nocturnin, encoded by Zm00038ab010520, Zm00038ab010530, Zm00038ab016450, Zm00038ab040540, Zm00038ab050300, Zm00038ab055040, Zm00038ab055050, Zm00038ab154350, Zm00038ab157750, Zm00038ab204790, Zm00038ab204850, Zm00038ab205390, Zm00038ab276640, Zm00038ab283800, Zm00038ab289930, Zm00038ab289940, Zm00038ab304440, Zm00038ab338420, Zm00038ab347500, Zm00038ab354730, Zm00038ab358260, Zm00038ab370070, Zm00038ab382070, Zm00038ab382130, Zm00038ab382160, Zm00038ab386320, Zm00038ab393460, Zm00038ab398870, Zm00038ab403670, Zm00038ab407540, Zm00038ab432460
   follows step 1
4. 4 H+ [out] + NAD+ [in] + a ubiquinol <=> 5 H+ [in] + NADH [in] + a ubiquinone (EC 7.1.1.2; NADH-DEHYDROG-A-RXN; location: inner membrane (sensu Gram-negative Bacteria))
   no enzyme is linked to this step in the database
5. NADH + ATP => H+ + NADPH + ADP (EC 2.7.1, 2.7.1.86; NADH-KINASE-RXN)
   no enzyme is linked to this step in the database
   follows step 6
6. NADPH + H2O => NADH + phosphate (EC 3.1.3; RXN-7703)
   no enzyme is linked to this step in the database
   follows step 4

Genes (36): Zm00038ab093400, Zm00038ab100720, Zm00038ab143400, Zm00038ab204600, Zm00038ab371080, Zm00038ab010520, Zm00038ab010530, Zm00038ab016450, Zm00038ab040540, Zm00038ab050300, Zm00038ab055040, Zm00038ab055050, Zm00038ab154350, Zm00038ab157750, Zm00038ab204790, Zm00038ab204850, Zm00038ab205390, Zm00038ab276640, Zm00038ab283800, Zm00038ab289930, Zm00038ab289940, Zm00038ab304440, Zm00038ab338420, Zm00038ab347500, Zm00038ab354730, Zm00038ab358260, Zm00038ab370070, Zm00038ab382070, Zm00038ab382130, Zm00038ab382160, Zm00038ab386320, Zm00038ab393460, Zm00038ab398870, Zm00038ab403670, Zm00038ab407540, Zm00038ab432460
